Malonyl-CoA biosynthesis in Candidatus Afipia apatlaquensis

Class: Lipid metabolism. Proteins placed by automatic annotation (unreviewed entries).

Sub-pathway: malonyl-CoA from acetyl-CoA
Step 1 of 1: biotin carboxylase (EC 6.3.4.14). Genes: accC (G4V63_32250, A0A7C9VSQ8)
  N(6)-biotinyl-L-lysyl-[protein] + hydrogencarbonate + ATP = N(6)-carboxybiotinyl-L-lysyl-[protein] + ADP + phosphate + H(+) [RHEA:13501]
Step 1 of 1: acetyl-CoA carboxytransferase (EC 2.1.3.15). Genes: accD (G4V63_06985, A0A7C9RHH9), accA (G4V63_28370, A0A7C9RKH5)
  N(6)-carboxybiotinyl-L-lysyl-[protein] + acetyl-CoA = N(6)-biotinyl-L-lysyl-[protein] + malonyl-CoA [RHEA:54728]
